Organism: Mongoliitalea daihaiensis X100-76, genome GCF_021596945.1 (Bacteroidota); 7 of 12 orthologous groups of one pathway present.

- AtpA, FoF1-type ATP synthase, alpha subunit (COG0056; EC 7.1.2.2): IPZ59_RS06640 (WP_236139095.1, 526 aa)
  ATP + H2O + 4 H(+)(in) = ADP + phosphate + 5 H(+)(out)
- AtpD, FoF1-type ATP synthase, beta subunit (COG0055; EC 7.1.2.2): IPZ59_RS03195 (WP_236138442.1, 501 aa)
  ATP + H2O + 4 H(+)(in) = ADP + phosphate + 5 H(+)(out)
- AtpG, FoF1-type ATP synthase, gamma subunit (COG0224; EC 7.1.2.2): IPZ59_RS06645 (WP_236139096.1, 290 aa)
  ATP + H2O + 4 H(+)(in) = ADP + phosphate + 5 H(+)(out)
- AtpH, FoF1-type ATP synthase, delta subunit (COG0712; EC 7.1.2.2): IPZ59_RS06635 (WP_236139094.1, 186 aa)
  ATP + H2O + 4 H(+)(in) = ADP + phosphate + 5 H(+)(out)
- AtpC, FoF1-type ATP synthase, epsilon subunit (COG0355; EC 7.1.2.2): IPZ59_RS03200 (WP_236138443.1, 82 aa)
  ATP + H2O + 4 H(+)(in) = ADP + phosphate + 5 H(+)(out)
- AtpB, FoF1-type ATP synthase, membrane subunit a (COG0356; EC 7.1.2.2): IPZ59_RS06620 (WP_236139092.1, 340 aa)
  ATP + H2O + 4 H(+)(in) = ADP + phosphate + 5 H(+)(out)
- AtpF, FoF1-type ATP synthase, membrane subunit b or b' (COG0711; EC 7.1.2.2): IPZ59_RS06630 (WP_236139093.1, 164 aa)
  ATP + H2O + 4 H(+)(in) = ADP + phosphate + 5 H(+)(out)
Not found in this genome: AtpE (COG0636), AtpI (COG3312), AtpZ (COG5336), Atp1 (COG5756), AtpR (COG5757)

Pathway or system: FoF1-type ATP synthase.
